Organism: Populus trichocarpa
Source: PlantGSEA

Genes (2):
Potri.014G135600, Potri.T106000

Gene set: KEGG_U3_SMALL_NUCLEOLAR_RNA-ASSOCIATED_PROTEIN_15
U3 small nucleolar RNA-associated protein 15
